One subsystem of 2079482.3 (emmamglass/ProbioticsAndWomensHealth), a genome-scale metabolic model of Corynebacterium neomassiliense: 21 reactions and 36 genes.
The model file names no subsystems; reactions are grouped by the subsystem or pathway that their identifiers have in BiGG, VMH, KEGG or MetaCyc, so a group may be only a fragment of its pathway.
Gene identifiers with a prefix, such as cva:CVAR_0183, appear to be sequence matches in KEGG and can belong to other species.

reaction | equation | compartment | EC | gene rule | PMID
(S)-1-Pyrroline-5-Carboxylate:Nadp+ Oxidoreductase | 2 H2O + NADP + 1-Pyrroline-5-carboxylate <-> NADPH + L-Glutamate + H+ | cytosol | 1.5.1.12 | cva:CVAR_0183 | -
Glutamate-Ammonia Ligase | ATP + NH3 + L-Glutamate -> L-Glutamine + ADP + Phosphate + H+ | cytosol | 6.3.1.2 | cva:CVAR_1118 or cter:A606_04340 | -
GLUN | H2O + L-Glutamine -> NH3 + L-Glutamate | cytosol | 3.5.1.2, 3.5.1.38, 6.3.5.4 | haxi:HAALTHF_04080n or fre:Franean1_0296 or cva:CVAR_1506 or cter:A606_05940 | -
ALT | L-Alanine + 2-Oxoglutarate <-> Pyruvate + L-Glutamate | cytosol | 2.6.1.2 | cva:CVAR_1326 or cva:CVAR_0328 | -
Alanine--Glyoxylate Aminotransferase | L-Alanine + Glyoxalate <-> Pyruvate + Glycine | cytosol | 2.6.1.44 | ajs:Ajs_0422 | -
GLUDC | L-Glutamate + H+ -> GABA + CO2 | cytosol | 4.1.1.15 | cva:CVAR_2979 | -
Gaba Transaminase | 2-Oxoglutarate + GABA <-> L-Glutamate + 4-Oxobutanoate | cytosol | 2.6.1.19 | cva:CVAR_2953 | -
GOGAT | NADP + 2 L-Glutamate <-> NADPH + 2-Oxoglutarate + L-Glutamine + H+ | cytosol | 1.4.1.13 | cter:A606_05870 or rter:IDM49_06890 or cter:A606_00735 or cter:A606_00730 | -
Glutamate Dehydrogenase 2 | H2O + NADP + L-Glutamate <-> NADPH + NH3 + 2-Oxoglutarate + H+ | cytosol | 1.4.1.3, 1.4.1.4 | cter:A606_05870 or rter:IDM49_06890 or cter:A606_00735 or cter:A606_06925 or cter:A606_00730 | -
2-Oxoglutaramate amidohydrolase | 2-Oxoglutaramate + H2O <-> NH3 + 2-Oxoglutarate | cytosol | 3.5.1.-, 3.5.1.111, 3.5.1.3 | hgn:E6W36_08880 or slp:Slip_1765 | -
Glucosamine--Fructose-6-Phosphate Aminotransferase (Isomerizing) | L-Glutamine + D-fructose-6-phosphate <-> L-Glutamate + D-Glucosamine phosphate | cytosol | 2.6.1.16 | cva:CVAR_2295 | -
1-Pyrroline-5-Carboxylate Dehydrogenase | 2 H2O + NAD + 1-Pyrroline-5-carboxylate <-> NADH + L-Glutamate + H+ | cytosol | 1.5.1.12 | cva:CVAR_0183 | -
AS | H2O + ATP + L-Aspartate + L-Glutamine -> PPi + AMP + L-Glutamate + 2 H+ + L-Asparagine | cytosol | 6.3.5.4 | cter:A606_04495 | -
ASNN | L-Asparagine + H2O -> NH3 + L-Aspartate | cytosol | 3.5.1.1, 3.5.1.38 | alo:CRK58039 | -
L-Aspartate ammonia-lyase | L-Aspartate <-> Fumarate + NH3 | cytosol | 3.5.1.38, 4.3.1.1 | cva:CVAR_2507 or cva:CVAR_1434 | -
2-(Nomega-L-arginino)succinate arginine-lyase (fumarate-forming) | L-Argininosuccinate <-> L-Arginine + Fumarate | cytosol | 4.3.2.1 | cbol:CGC65_22565 or cva:CVAR_1256 | -
L-ASPARTATE-OXIDASE-RXN | H2O + O2 + L-Aspartate -> NH3 + H2O2 + Oxaloacetate | cytosol | 1.4.3.16, 1.4.3.2 | nno:NONO_c64090 | -
2-Oxosuccinamate amidohydrolase | 2-Oxosuccinamate + H2O <-> NH3 + Oxaloacetate | cytosol | 3.5.1.-, 3.5.1.3 | hgn:E6W36_08880 or slp:Slip_1765 | -
ARGSS | ATP + L-Aspartate + Citrulline -> L-Argininosuccinate + PPi + AMP + 2 H+ | cytosol | 6.3.4.5 | cva:CVAR_1255 | -
Succinate-Semialdehyde Dehydrogenase (Nad(P)+) | 4-Oxobutanoate + H2O + NADP <-> Succinate + NADPH + 2 H+ | cytosol | 1.2.1.16, 1.2.1.79 | cva:CVAR_1945 or cva:CVAR_2682 or cter:A606_03875 or sno:Snov_4334 or cva:CVAR_0958 or cva:CVAR_0908 or cter:A606_00420 or cgy:CGLY_01590 | -
Succinate-semialdehyde dehydrogenase | H2O + NAD + 4-Oxobutanoate <-> NADH + Succinate + 2 H+ | cytosol | 1.2.1.16, 1.2.1.24 | cva:CVAR_1945 or cva:CVAR_2682 or cter:A606_03875 or sno:Snov_4334 or cva:CVAR_0958 or cva:CVAR_0908 or cter:A606_00420 or cgy:CGLY_01590 | -

Subsystem: Alanine, aspartate and glutamate metabolism